Organism: Saccharum spontaneum
Source: MapMan bin assignment (PLAZA 5.0)

Genes assigned to this bin (21):
Sspon.01G0014510-2C, Sspon.01G0047740-2D, Sspon.03G0015710-1A, Sspon.03G0015710-3C, Sspon.03G0015710-4D, Sspon.03G0017660-1A, Sspon.03G0017660-2B, Sspon.03G0017660-3C, Sspon.03G0017660-4D, Sspon.03G0023610-1A, Sspon.03G0023610-1P, Sspon.03G0023610-2B, Sspon.03G0023610-3C, Sspon.03G0023610-4D, Sspon.04G0014470-1A, Sspon.04G0014470-1P, Sspon.04G0014470-2B, Sspon.04G0014470-3C, Sspon.04G0014470-4D, Sspon.07G0014060-1A, Sspon.07G0014060-2B

MapMan bin: Protein modification > phosphorylation > CMGC protein kinase superfamily > protein kinase (GSK)
Identifier: 18.4.3.4
Parent bin: Protein modification > phosphorylation > CMGC protein kinase superfamily
